Malonyl-CoA biosynthesis in Lujinxingia litoralis

Class: Lipid metabolism. Proteins placed by automatic annotation (unreviewed entries).

Other members. Genes: accC (DL240_09870, A0A328C942)
